# Motor proteins - Macaca thibetana thibetana (Pere David's macaque)
KEGG pathway mthb04814
Organism: Macaca thibetana thibetana (Pere David's macaque) (Eukaryotes > Animals > Mammals > Primates)
The steps and any description are KEGG's general ones. This genome's genes are matched to them by orthology.
Class: Cellular Processes > Cell motility

Genes
- DCTN1 (126934009): dynactin subunit 1 isoform X1 [K04648]
- 126932601: actin, cytoplasmic 2 [K05692]
- ACTG1 (126939111): actin, cytoplasmic 2 [K05692]
- ACTB (126950494): actin, cytoplasmic 1 isoform X1 [K05692]
- 126958358: LOW QUALITY PROTEIN: actin-like [K05692]
- MYL1 (126932521): myosin light chain 1\/3, skeletal muscle isoform isoform X1 [K05738]
- TNNC1 (126948752): troponin C, slow skeletal and cardiac muscles [K05865]
- 126929646: tubulin alpha-3 chain [K07374]
- TUBA8 (126929647): tubulin alpha-8 chain [K07374]
- 126930834: tubulin alpha-1B chain [K07374]
- 126930835: tubulin alpha-1A chain isoform X1 [K07374]
- 126930836: tubulin alpha-1C chain [K07374]
- TUBA4A (126932997): tubulin alpha-4A chain isoform X1 [K07374]
- TUBA3E (126947927): tubulin alpha-3E chain [K07374]
- TUBAL3 (126962351): tubulin alpha chain-like 3 [K07374]
- TUBB1 (126929351): tubulin beta-1 chain [K07375]
- TUBB4B (126936994): tubulin beta-4B chain [K07375]
- TUBB6 (126941215): tubulin beta-6 chain isoform X1 [K07375]
- TUBB4A (126942625): tubulin beta-4A chain [K07375]
- 126944112: uncharacterized protein LOC126944112 [K07375]
- 126947941: tubulin beta-8 chain-like [K07375]
- 126952529: tubulin beta-2A chain isoform X1 [K07375]
- TUBB (126953079): tubulin beta chain isoform X1 [K07375]
- 126956508: tubulin beta-8 chain-like [K07375]
- 126961754: tubulin beta-8 chain [K07375]
- MYO3B (126932544): myosin-IIIb [K08834; EC 2.7.11.1]
- MYO3A (126962863): myosin-IIIa [K08834; EC 2.7.11.1]
- TPM3 (126934335): tropomyosin alpha-3 chain isoform X1 [K09290]
- MYH10 (126939640): myosin-10 isoform X1 [K10352]
- MYH14 (126943088): myosin-14 isoform X1 [K10352]
- MYH11 (126944506): myosin-11 isoform X1 [K10352]
- MYH9 (126963699): myosin-9 isoform X1 [K10352]
- ACTA1 (126942073): actin, alpha skeletal muscle [K10354]
- MYO1A (126930364): unconventional myosin-Ia [K10356]
- MYO1H (126931534): unconventional myosin-Ih [K10356]
- MYO1B (126932634): unconventional myosin-Ib isoform X1 [K10356]
- MYO1C (126938850): unconventional myosin-Ic isoform X1 [K10356]
- MYO1D (126938977): unconventional myosin-Id isoform X1 [K10356]
- MYO1F (126942479): unconventional myosin-If [K10356]
- MYO1G (126950157): unconventional myosin-Ig [K10356]
- MYO1E (126958461): unconventional myosin-Ie [K10356]
- MYO5B (126941304): unconventional myosin-Vb isoform X1 [K10357]
- MYO5A (126959030): unconventional myosin-Va isoform X1 [K10357]
- MYO5C (126959031): unconventional myosin-Vc isoform X1 [K10357]
- MYO6 (126952113): unconventional myosin-VI isoform X1 [K10358]
- MYO7A (126935680): unconventional myosin-VIIa isoform X1 [K10359]
- MYO9B (126942170): unconventional myosin-IXb isoform X1 [K10360]
- MYO9A (126958130): unconventional myosin-IXa isoform X1 [K10360]
- MYO15A (126938785): unconventional myosin-XV isoform X1 [K10361]
- MYO15B (126939153): myosin XVB isoform X1 [K10361]
- MYO18B (126929489): unconventional myosin-XVIIIb isoform X1 [K10362]
- MYO18A (126938756): unconventional myosin-XVIIIa isoform X1 [K10362]
- CAPZA3 (126930123): F-actin-capping protein subunit alpha-3 [K10364]
- CAPZA1 (126930505): F-actin-capping protein subunit alpha-1 [K10364]
- CAPZA2 (126951203): F-actin-capping protein subunit alpha-2 [K10364]
- CAPZB (126955604): F-actin-capping protein subunit beta isoform X1 [K10365]
- TNNI1 (126939384): troponin I, slow skeletal muscle [K10371]
- TNNT1 (126943243): troponin T, slow skeletal muscle isoform X1 [K10372]
- TPM1 (126958731): tropomyosin alpha-1 chain isoform X1 [K10373]
- TPM2 (126938065): tropomyosin beta chain isoform X1 [K10374]
- TPM4 (126942316): tropomyosin alpha-4 chain isoform X1 [K10375]
- 126956661: tropomyosin alpha-4 chain-like [K10375]
- TUBG1 (126938484): tubulin gamma-1 chain [K10389]
- 126938485: tubulin gamma-2 chain [K10389]
- TUBD1 (126939395): tubulin delta chain isoform X1 [K10390]
- TUBE1 (126953596): tubulin epsilon chain isoform X1 [K10391]
- KIF1A (126932810): kinesin-like protein KIF1A isoform X1 [K10392]
- KIF1C (126939662): kinesin-like protein KIF1C [K10392]
- KIF1B (126952747): kinesin-like protein KIF1B isoform X1 [K10392]
- KIF24 (126937376): kinesin-like protein KIF24 isoform X1 [K10393]
- KIF2B (126938251): kinesin-like protein KIF2B [K10393]
- KIF2A (126956640): kinesin-like protein KIF2A isoform X1 [K10393]
- KIF2C (126959358): kinesin-like protein KIF2C isoform X1 [K10393]
- KIF3A (126955974): kinesin-like protein KIF3A isoform X1 [K10394]
- KIF4A (126946173): chromosome-associated kinesin KIF4A [K10395]
- KIF4B (126956718): chromosome-associated kinesin KIF4B [K10395]
- KIF5A (126930365): kinesin heavy chain [K10396; EC 5.6.1.3]
- KIF5C (126932906): kinesin heavy chain [K10396; EC 5.6.1.3]
- KIF5B (126963379): kinesin-1 heavy chain isoform X1 [K10396; EC 5.6.1.3]
- KIF9 (126948644): kinesin-like protein KIF9 isoform X1 [K10397]
- KIF6 (126952725): kinesin-like protein KIF6 isoform X1 [K10397]
- KIF11 (126962845): kinesin-like protein KIF11 [K10398]
- KIF12 (126937518): kinesin-like protein KIF12 isoform X1 [K10399]
- KIF15 (126948556): kinesin-like protein KIF15 [K10400]
- KIF18A (126934634): kinesin-like protein KIF18A [K10401]
- KIF20A (126957548): kinesin-like protein KIF20A [K10402]
- KIF20B (126963410): kinesin-like protein KIF20B isoform X1 [K10402]
- KIF22 (126944195): kinesin-like protein KIF22 [K10403]
- KIF26B (126943651): LOW QUALITY PROTEIN: kinesin-like protein KIF26B [K10404]
- KIF26A (126958677): kinesin-like protein KIF26A [K10404]
- KIFC1 (126952722): kinesin-like protein KIFC1 isoform X1 [K10405; EC 5.6.1.4]
- KIFC3 (126943817): kinesin-like protein KIFC3 isoform X1 [K10406]
- KIFC2 (126960944): kinesin-like protein KIFC2 [K10406]
- KLC2 (126935351): kinesin light chain 2 [K10407]
- KLC3 (126943454): kinesin light chain 3 isoform X1 [K10407]
- KLC4 (126952395): kinesin light chain 4 isoform X1 [K10407]
- KLC1 (126959414): kinesin light chain 1 isoform X1 [K10407]
- DNAH10 (126930586): dynein axonemal heavy chain 10 isoform X1 [K10408]
- DNAH7 (126932964): LOW QUALITY PROTEIN: dynein axonemal heavy chain 7 [K10408]
- DNAH6 (126934160): dynein axonemal heavy chain 6 isoform X1 [K10408]
- DNAH14 (126937018): dynein axonemal heavy chain 14 isoform X1 [K10408]
- DNAH17 (126939151): dynein axonemal heavy chain 17 [K10408]
- DNAH9 (126939570): dynein axonemal heavy chain 9 isoform X1 [K10408]
- DNAH2 (126939635): dynein axonemal heavy chain 2 isoform X1 [K10408]
- DNAH3 (126943692): dynein axonemal heavy chain 3 isoform X1 [K10408]
- DNAH1 (126948767): dynein axonemal heavy chain 1 [K10408]
- DNAH12 (126948795): dynein axonemal heavy chain 12 isoform X1 [K10408]
- DNAH11 (126950860): dynein axonemal heavy chain 11 [K10408]
- DNAH8 (126952706): dynein axonemal heavy chain 8 [K10408]
- DNAH5 (126956202): dynein axonemal heavy chain 5 [K10408]
- DNAI1 (126937387): dynein axonemal intermediate chain 1 isoform X1 [K10409]
- DNALI1 (126960746): axonemal dynein light intermediate polypeptide 1 [K10410]
- DNAL1 (126959569): dynein axonemal light chain 1 isoform X1 [K10411]
- DNAL4 (126963780): dynein axonemal light chain 4 [K10412]
- DYNC1H1 (126958411): cytoplasmic dynein 1 heavy chain 1 isoform X1 [K10413]
- DYNC2H1 (126936259): cytoplasmic dynein 2 heavy chain 1 isoform X1 [K10414]
- DYNC1I2 (126932484): cytoplasmic dynein 1 intermediate chain 2 isoform X1 [K10415]
- DYNC1I1 (126949930): cytoplasmic dynein 1 intermediate chain 1 isoform X1 [K10415]
- DYNC1LI2 (126945010): cytoplasmic dynein 1 light intermediate chain 2 [K10416]
- DYNC1LI1 (126948057): cytoplasmic dynein 1 light intermediate chain 1 [K10416]
- DYNC2LI1 (126933363): cytoplasmic dynein 2 light intermediate chain 1 isoform X1 [K10417]
- DYNLL1 (126930714): dynein light chain 1, cytoplasmic [K10418]
- DYNLL2 (126939435): dynein light chain 2, cytoplasmic [K10418]
- DYNLRB2 (126943985): dynein light chain roadblock-type 2 isoform X1 [K10419]
- DYNLRB1 (126964311): dynein light chain roadblock-type 1 isoform X1 [K10419]
- DYNLT3 (126946367): dynein light chain Tctex-type 3 [K10420]
- 126949325: dynein light chain Tctex-type 1 [K10420]
- DYNLT1 (126952320): dynein light chain Tctex-type 1 isoform X1 [K10420]
- DCTN2 (126930390): dynactin subunit 2 [K10424]
- DCTN3 (126937424): dynactin subunit 3 [K10425]
- DCTN4 (126956603): dynactin subunit 4 isoform X1 [K10426]
- DCTN5 (126944401): dynactin subunit 5 [K10427]
- DCTN6 (126961805): dynactin subunit 6 [K10428]
- DNAI2 (126939905): dynein axonemal intermediate chain 2 isoform X1 [K11143]
- CENPE (126955389): centromere-associated protein E isoform X1 [K11498]
- TNNC2 (126963869): troponin C, skeletal muscle [K12042]
- TNNI2 (126935870): troponin I, fast skeletal muscle [K12043]
- TNNI3 (126943251): troponin I, cardiac muscle isoform X1 [K12044]
- TNNT2 (126939257): troponin T, cardiac muscle isoform X1 [K12045]
- TNNT3 (126935879): troponin T, fast skeletal muscle isoform X1 [K12046]
- 126947201: LOW QUALITY PROTEIN: troponin T, fast skeletal muscle isoforms-like [K12046]
- ACTA2 (126963191): actin, aortic smooth muscle [K12313]
- ACTC1 (126958845): actin, alpha cardiac muscle 1 [K12314]
- ACTG2 (126934044): actin, gamma-enteric smooth muscle [K12315]
- MYO10 (126957186): unconventional myosin-X [K12559]
- MYL3 (126948600): myosin light chain 3 [K12749]
- MYL4 (126939928): myosin light chain 4 isoform X1 [K12750]
- MYL6 (126931221): LOW QUALITY PROTEIN: myosin light polypeptide 6 [K12751]
- MYL6B (126931226): myosin light chain 6B [K12751]
- 126935664: myosin light polypeptide 6-like [K12751]
- 126938402: myosin light polypeptide 6-like [K12751]
- 126946138: myosin light polypeptide 6 [K12751]
- MYL5 (126954846): myosin light chain 5 [K12753]
- MYL7 (126950184): myosin regulatory light chain 2, atrial isoform [K12754]
- MYL9 (126964307): myosin regulatory light polypeptide 9 [K12755]
- MYL2 (126931519): myosin regulatory light chain 2, ventricular\/cardiac muscle isoform isoform X1 [K12756]
- MYL10 (126950404): myosin regulatory light chain 10 isoform X1 [K12756]
- MYL12A (126941170): myosin regulatory light chain 12A isoform X1 [K12757]
- 126941171: myosin regulatory light chain 12B [K12757]
- 126951972: myosin regulatory light chain 12B [K12757]
- MYL11 (126944256): myosin regulatory light chain 11 [K12758]
- STARD9 (126959776): stAR-related lipid transfer protein 9 [K16491]
- HOOK3 (126960752): protein Hook homolog 3 [K16536]
- ACTR1B (126934331): beta-centractin isoform X1 [K16575]
- ACTR1A (126962755): alpha-centractin [K16575]
- ACTR10 (126959921): actin-related protein 10 [K16576]
- BICDL1 (126930613): BICD family-like cargo adapter 1 isoform X1 [K16756]
- BICDL2 (126944644): BICD family-like cargo adapter 2 [K16756]
- KIF23 (126958135): kinesin-like protein KIF23 isoform X1 [K17387]
- MYO16 (126940655): unconventional myosin-XVI isoform X1 [K17481]
- 126958231: myosin-6 [K17751]
- 126958232: myosin-7 [K17751]
- KIF13A (126953252): kinesin-like protein KIF13A isoform X1 [K17914]
- KIF13B (126961756): kinesin-like protein KIF13B isoform X1 [K17914]
- KIF14 (126949628): kinesin-like protein KIF14 [K17915]
- KIF16B (126929176): kinesin-like protein KIF16B isoform X1 [K17916]
- KIF25 (126952448): kinesin-like protein KIF25 [K18627]
- KIF7 (126958899): kinesin-like protein KIF7 [K18806]
- KIF3B (126964184): kinesin-like protein KIF3B [K20196]
- KIF3C (126933648): kinesin-like protein KIF3C [K20197]
- KIF17 (126954659): kinesin-like protein KIF17 isoform X1 [K20198]
- MYO7B (126933074): unconventional myosin-VIIb [K21868]
- KIF21A (126931723): kinesin-like protein KIF21A isoform X1 [K24185]
- KIF21B (126949540): kinesin-like protein KIF21B isoform X1 [K24185]
- KIF27 (126937869): kinesin-like protein KIF27 isoform X1 [K24186]
- MYH2 (126939643): myosin-2 [K24220]
- 126939644: myosin-4 isoform X1 [K24220]
- 126939645: myosin-1 [K24220]
- MYH3 (126939825): myosin-3 [K24220]
- MYH8 (126939826): myosin-8 [K24220]
- MYH13 (126939827): myosin-13 [K24220]
- MYH15 (126949021): myosin-15 [K24220]
- MYH7B (126964168): myosin-7B isoform X1 [K24220]
- DNAI3 (126963454): dynein axonemal intermediate chain 3 [K24722]
- DNAI4 (126937521): LOW QUALITY PROTEIN: dynein axonemal intermediate chain 4 [K24723]
- KIFAP3 (126950417): kinesin-associated protein 3 [K25388]
- DYNLT2 (126952471): dynein light chain Tctex-type protein 2 [K25419]
- DYNLT4 (126960873): LOW QUALITY PROTEIN: dynein light chain Tctex-type 4 [K25420]
- DYNLT5 (126938888): dynein light chain Tctex-type 5 [K25421]
- MYO19 (126939327): LOW QUALITY PROTEIN: unconventional myosin-XIX [K25838]
- KIF18B (126938670): LOW QUALITY PROTEIN: kinesin-like protein KIF18B [K26156]
- KIF19 (126939285): kinesin-like protein KIF19 [K26157]
